5-phospho-alpha-D-ribose 1-diphosphate biosynthesis in Microvirga lupini

Class: Metabolic intermediate biosynthesis. Proteins placed by automatic annotation (unreviewed entries).

Sub-pathway: 5-phospho-alpha-D-ribose 1-diphosphate from D-ribose 5-phosphate (route I)
Step 1 of 1: ribose-phosphate diphosphokinase (EC 2.7.6.1). Genes: prs (FHR70_000897, A0A7W4YUX5)
  D-ribose 5-phosphate + ATP = 5-phospho-alpha-D-ribose 1-diphosphate + AMP + H(+) [RHEA:15609]

Not placed at a step:
Member: phosphopentomutase (EC 5.4.2.7). Genes: deoB (FHR70_000606, A0A7W4VIU0)
  2-deoxy-alpha-D-ribose 1-phosphate = 2-deoxy-D-ribose 5-phosphate [RHEA:27658]
  alpha-D-ribose 1-phosphate = D-ribose 5-phosphate [RHEA:18793]
